Organism: Triticum turgidum
Source: MapMan bin assignment (PLAZA 5.0)

Scaffolding subunit TFB3 (1):
TRITD7Bv1G012790

Cyclin subunit (2):
TRITD4Bv1G022740, TRITD4Av1G182910

Cyclin-dependent subunit (2):
TRITD1Bv1G144070, TRITD1Av1G157740

MapMan bin: DNA damage response > nucleotide excision repair (NER) > multi-functional TFIIh complex > CAK kinase module
Identifier: 14.6.3.1
Parent bin: DNA damage response > nucleotide excision repair (NER) > multi-functional TFIIh complex
Child terms with annotated genes: DNA damage response > nucleotide excision repair (NER) > multi-functional TFIIh complex > CAK kinase module > scaffolding subunit TFB3 (1); DNA damage response > nucleotide excision repair (NER) > multi-functional TFIIh complex > CAK kinase module > cyclin subunit (2); DNA damage response > nucleotide excision repair (NER) > multi-functional TFIIh complex > CAK kinase module > cyclin-dependent kinase subunit (2)
